MapMan bin: Cell wall organisation > cell wall proteins > hydroxyproline-rich glycoprotein activities > arabinogalactan-protein activities > Xylogen-type arabinogalactan protein (XYP/XYLP)
Species: Ananas comosus
Database: MapMan bin assignment (PLAZA 5.0)
Identifier: 21.4.1.1.4
Parent bin: Cell wall organisation > cell wall proteins > hydroxyproline-rich glycoprotein activities > arabinogalactan-protein activities

Genes assigned to this bin (20):
- Aco008807
- Aco023862
- LOC109705908 (uncharacterized LOC109705908)
- Aco012617
- Aco004098
- LOC109716241 (non-specific lipid-transfer protein-like protein At5g64080)
- LOC109727827 (non-specific lipid transfer protein GPI-anchored 2-like)
- Aco008808
- LOC109721210 (protein YLS3-like)
- Aco017870
- Aco018620
- Aco001179
- Aco025485
- Aco020395
- Aco031274
- Aco031338
- Aco005197
- Aco017443
- LOC109715842 (protein YLS3-like)
- LOC109707700 (lipid transfer-like protein VAS)
